Glycolysis / Gluconeogenesis in Moorella thermoacetica ATCC 39073
Subsystem of EMBL GEMs Moorella thermoacetica ATCC 39073, a genome-scale metabolic model of Moorella thermoacetica ATCC 39073. It holds 16 reactions and 24 genes.
The model file names no subsystems; reactions are grouped by the subsystem or pathway that their identifiers have in BiGG, VMH, KEGG or MetaCyc, so a group may be only a fragment of its pathway.

reaction | equation | compartment | EC | gene rule | PMID
Enolase | D-Glycerate 2-phosphate <=> H2O + Phosphoenolpyruvate | cytosol | 4.2.1.11 | YP_429144.1 | -
Pyruvate kinase | ADP + H+ + Phosphoenolpyruvate => ATP + Pyruvate | cytosol | 2.7.1.40 | YP_430710.1 | -
L-lactate dehydrogenase | L-Lactate + NAD+ <=> H+ + NADH + Pyruvate | cytosol | 1.1.1.27 | YP_430669.1 | -
Glycine-cleavage complex | NAD+ + Dihydrolipolprotein => H+ + NADH + Lipoylprotein | cytosol | 1.8.1.4 | YP_430607.1 or (YP_430607.1 and YP_430783.1 and YP_430784.1 and YP_430785.1) | -
Hexokinase (D-glucose:ATP) | ATP + D-Glucose => ADP + D-Glucose 6-phosphate + H+ | cytosol | 2.7.1.2 | YP_429692.1 | -
Glucose-6-phosphate isomerase | D-Glucose 6-phosphate <=> D-Fructose 6-phosphate | cytosol | 5.3.1.9 | YP_429381.1 | -
Phosphofructokinase | ATP + D-Fructose 6-phosphate => ADP + D-Fructose 1,6-bisphosphate + H+ | cytosol | 2.7.1.11 | YP_430091.1 or YP_430582.1 or YP_430711.1 | -
Fructose-bisphosphate aldolase | D-Fructose 1,6-bisphosphate <=> Dihydroxyacetone phosphate + Glyceraldehyde 3-phosphate | cytosol | 4.1.2.13 | YP_429347.1 or YP_431229.1 | -
Triose-phosphate isomerase | Dihydroxyacetone phosphate <=> Glyceraldehyde 3-phosphate | cytosol | 5.3.1.1 | YP_429141.1 or YP_429142.1 | -
Glyceraldehyde-3-phosphate dehydrogenase | Glyceraldehyde 3-phosphate + NAD+ + Phosphate <=> 3-Phospho-D-glyceroyl phosphate + H+ + NADH | cytosol | 1.2.1.59 | YP_429140.1 | -
Phosphoglycerate kinase | 3-Phospho-D-glycerate + ATP <=> 3-Phospho-D-glyceroyl phosphate + ADP | cytosol | 2.7.2.3 | YP_429141.1 | -
PEPCK re | GTP + Oxaloacetate => CO2 + GDP + Phosphoenolpyruvate | cytosol | 4.1.1.32 | YP_430736.1 | -
Phosphoglycerate mutase | D-Glycerate 2-phosphate <=> 3-Phospho-D-glycerate | cytosol | 5.4.2.12 | YP_429143.1 or YP_429962.1 or YP_430668.1 | -
Glycogen phosphorylase | Glycogen + Phosphate => D-Glucose 1-phosphate | cytosol | - | YP_430695.1 | -
Glucose-1-phosphate adenylyltransferase | ATP + D-Glucose 1-phosphate + H+ => ADPglucose + Diphosphate | cytosol | 2.7.7.27 | - | -
Glycogen synthase (ADPGlc) | ADPglucose => ADP + Glycogen + H+ | cytosol | 2.4.1.21 | YP_429536.1 or YP_430777.1 | -